One subsystem of EMBL GEMs Devosia enhydra ATCC 23634, a genome-scale metabolic model of Devosia enhydra ATCC 23634: 16 reactions and 13 genes.
The model file names no subsystems; reactions are grouped by the subsystem or pathway that their identifiers have in BiGG, VMH, KEGG or MetaCyc, so a group may be only a fragment of its pathway.

reaction | equation | compartment | EC | gene rule | PMID
Acetaldehyde reversible transport | Acetaldehyde [extracellular space] <-> Acetaldehyde [cytosol] | several | - | none (spontaneous) | -
Butyrate transport via proton symport, reversible | Butyrate (n-C4:0) [extracellular space] + H+ [extracellular space] <-> Butyrate (n-C4:0) [cytosol] + H+ [cytosol] | several | - | - | -
Benzoate transport (diffusion) | Benzoate [extracellular space] <-> Benzoate [cytosol] | several | - | none (spontaneous) | -
CO2 transporter via diffusion | CO2 [extracellular space] <-> CO2 [cytosol] | several | - | none (spontaneous) | -
Deoxyribose transport via ABC system | ATP [cytosol] + H2O [cytosol] + Deoxyribose [extracellular space] -> ADP [cytosol] + H+ [cytosol] + Phosphate [cytosol] + Deoxyribose [cytosol] | several | - | - | -
Glycolate transport via proton symport, reversible | Glycolate [extracellular space] + H+ [extracellular space] <-> Glycolate [cytosol] + H+ [cytosol] | several | - | - | -
H2O transport via diffusion | H2O [extracellular space] <-> H2O [cytosol] | several | - | WP_072346735.1 (can also be spontaneous) | -
H2St | Hydrogen sulfide [extracellular space] <-> Hydrogen sulfide [cytosol] | several | - | none (spontaneous) | -
L-idonate transport via proton symport, reversible | H+ [extracellular space] + L-Idonate [extracellular space] <-> H+ [cytosol] + L-Idonate [cytosol] | several | 3.6.3 | - | -
Sodium proton antiporter  HNA is 11 | Sodium [cytosol] + H+ [extracellular space] -> H+ [cytosol] + Sodium [extracellular space] | several | - | WP_072344249.1 or WP_072344258.1 or WP_072345093.1 or WP_072345097.1 or WP_072345099.1 or WP_072345102.1 or WP_084603588.1 | -
Ammonia reversible transport | Ammonium [extracellular space] <-> Ammonium [cytosol] | several | - | WP_072343098.1 or WP_072343104.1 (can also be spontaneous) | -
O2 transport  diffusion | O2 [extracellular space] <-> O2 [cytosol] | several | - | none (spontaneous) | -
Phosphate reversible transport via symport | H+ [extracellular space] + Phosphate [extracellular space] <-> H+ [cytosol] + Phosphate [cytosol] | several | - | WP_072341254.1 | -
Pyridoxine transport via diffusion | Pyridoxine [extracellular space] <-> Pyridoxine [cytosol] | several | - | - | -
SO4t4 2 | 2 Sodium [extracellular space] + Sulfate [extracellular space] -> 2 Sodium [cytosol] + Sulfate [cytosol] | several | - | WP_072345185.1 | -
Spermidine transport out via proton antiport | Spermidine [cytosol] + H+ [extracellular space] -> H+ [cytosol] + Spermidine [extracellular space] | several | - | WP_072340712.1 | -

Subsystem: Transport, extracellular